MapMan bin: Cell cycle organisation > organelle division > plastid division > FtsZ ring placement > assembly factor (MinD)
Species: Sequoiadendron giganteum
Database: MapMan bin assignment (PLAZA 5.0)
Identifier: 13.6.1.2.1
Parent bin: Cell cycle organisation > organelle division > plastid division > FtsZ ring placement

Genes assigned to this bin (1):
- SEGI_04763
